Organism: Quercus lobata
Source: ValleyoakCyc enzyme list, placed on PMN pathways by enzyme name (computationally predicted pathway/genome database)

Steps:
1. ATP + L-aspartate + L-glutamine + H2O => AMP + diphosphate + L-asparagine + L-glutamate + H+ (EC 6.3.5.4)
   enzyme: L-aspartate:L-glutamine amido-ligase (AMP-forming), encoded by QL03P074024, QL03P074443, QL06P049538, QL01P038864

Genes (4): QL03P074024, QL03P074443, QL06P049538, QL01P038864

This is the pathway L-asparagine biosynthesis I

Identifier: ASPARAGINE-BIOSYNTHESIS
Pathway class: L-asparagine Biosynthesis
Part of: superpathway of L-asparagine biosynthesis
Linked pathways: L-aspartate -> L-aspartate biosynthesis
Evidence in the reference record: experimental

Summary (from the reference record of this pathway):
In addition to be a building block for protein synthesis, asparagine, along with glutamate, glutamine, and aspartate are used to transport nitrogen through out the plant, and they represent 70% total free amino acids in Arabidopsis. Nitrogen is first assimilated from the soil into glutamine and glutamate via glutamine synthetase and glutamate synthase, and later into aspartate and asparagine via aspartate aminotransferase and asparagine synthetase. There are six genes in Arabidopsis that encode aspartate aminotransferase, two for the cytosolic isoform (ASP2 and ASP4), two (ASP5 and AtAAT) for the chloroplast, one (ASP1) for mitochondrial, and one (ASP3) for peroxisomal. ASP2 encodes the major cytosolic isoform. It is responsible for synthesizing the bulk of aspartate in the light, which supplies the precursor for asparagine synthesis in the dark[PMID 12068109]. The chloroplast, mitochondrial and peroxisomal isoforms, along with malate dehydrogenase, are predicted to be involved in shuttling reducing powers (NADH) between subcellular compartments via the malate-aspartate shuttle[PMID 16623902]. There are three genes in Arabidopsis encoding asparagine synthetase. ASN1 and ASN2 are the predominantly expressed genes, and they are mainly detected in the shoots. ASN1 is indicated to be involved in asparagine synthesis in the dark, for nitrogen storage and transport. ASN2 is predicted to be involved in asparagine synthesis in the light, for protein biosynthesis, or for ammonia detoxification under ammonia rich conditions[PMID 9881155].
